EMBL GEMs Jeotgalicoccus marinus DSM 19772: Transport, Outer Membrane Porin
Organism: Jeotgalicoccus marinus DSM 19772
24 reactions.
The model file names no subsystems; reactions are grouped by the subsystem or pathway that their identifiers have in BiGG, VMH, KEGG or MetaCyc, so a group may be only a fragment of its pathway.

1. 23cAMP transport via diffusion (extracellular to periplasm)
   2',3'-Cyclic AMP [extracellular space] <-> 2',3'-Cyclic AMP [periplasm]

2. 23cCMP transport via diffusion (extracellular to periplasm)
   2',3'-Cyclic CMP [extracellular space] <-> 2',3'-Cyclic CMP [periplasm]

3. 23cGMP transport via diffusion (extracellular to periplasm)
   2',3'-Cyclic GMP [extracellular space] <-> 2',3'-Cyclic GMP [periplasm]

4. 23cUMP transport via diffusion (extracellular to periplasm)
   2',3'-Cyclic UMP [extracellular space] <-> 2',3'-Cyclic UMP [periplasm]

5. Agmatine transport via diffusion (extracellular to periplasm)
   Agmatine [extracellular space] <-> Agmatine [periplasm]

6. L-arabinose transport via diffusion (extracellular to periplasm)
   L-Arabinose [extracellular space] <-> L-Arabinose [periplasm]

7. Cadmium (Cd+2) transport via diffusion (extracellular to periplasm)
   Cadmium [extracellular space] <-> Cadmium [periplasm]

8. L-Cysteinylglycine transport via diffusion (extracellular to periplasm)
   Cys-Gly [extracellular space] <-> Cys-Gly [periplasm]

9. L-carnitine transport via diffusion (extracellular to periplasm)
   L-Carnitine [extracellular space] <-> L-Carnitine [periplasm]

10. Cytosine transport via diffusion (extracellular to periplasm)
   Cytosine [extracellular space] <-> Cytosine [periplasm]

11. Copper (Cu+1) transport via diffusion (extracellular to periplasm)
   Cu+ [extracellular space] <-> Cu+ [periplasm]

12. L-cysteine transport via diffusion (extracellular to periplasm)
   L-Cysteine [extracellular space] <-> L-Cysteine [periplasm]

13. Glycero-3-phospho-1-inositol transport via diffusion (extracellular to periplasm)
   Sn-Glycero-3-phospho-1-inositol [extracellular space] <-> Sn-Glycero-3-phospho-1-inositol [periplasm]

14. Guanosine transport via diffusion (extracellular to periplasm)
   Guanosine [extracellular space] <-> Guanosine [periplasm]

15. H2O transport via diffusion (extracellular to periplasm)
   H2O [extracellular space] <-> H2O [periplasm]
   Genes: none (spontaneous)

16. L-alanyl-L-glutamate transport via diffusion (extracellular to periplasm)
   L-alanine-L-glutamate [extracellular space] <-> L-alanine-L-glutamate [periplasm]

17. Melibiose transport via diffusion (extracellular to periplasm)
   Melibiose [extracellular space] <-> Melibiose [periplasm]

18. Manganese (Mn+2) transport via diffusion (extracellular to periplasm)
   Mn2+ [extracellular space] <-> Mn2+ [periplasm]

19. Ammonia transport via diffusion (extracellular to periplasm)
   Ammonium [extracellular space] <-> Ammonium [periplasm]
   Genes: none (spontaneous)

20. Phosphate transport via diffusion (extracellular to periplasm)
   Phosphate [extracellular space] <-> Phosphate [periplasm]

21. L-Prolinylglycine transport via diffusion (extracellular to periplasm)
   L-Prolinylglycine [extracellular space] <-> L-Prolinylglycine [periplasm]

22. Shikimate transport via diffusion (extracellular to periplasm)
   Shikimate [extracellular space] <-> Shikimate [periplasm]

23. Spermidine transport via diffusion (extracellular to periplasm)
   Spermidine [extracellular space] <-> Spermidine [periplasm]

24. Zinc (Zn+2) transport via diffusion (extracellular to periplasm)
   Zinc [extracellular space] <-> Zinc [periplasm]